Organism: Triticum dicoccoides
Source: MapMan bin assignment (PLAZA 5.0)

Genes assigned to this bin (8):
- TRIDC7BG035670
- TRIDC5BG076070
- TRIDC7AG043180
- LOC119341824 (uncharacterized LOC119341824)
- TRIDC7BG034470
- LOC119293455 (60S acidic ribosomal protein P0-like)
- TRIDC4AG032690
- TRIDC7BG035680

MapMan bin: Protein biosynthesis > ribosome biogenesis > large ribosomal subunit (LSU) > LSU proteome > component RPP0
Identifier: 17.1.2.1.45
Parent bin: Protein biosynthesis > ribosome biogenesis > large ribosomal subunit (LSU) > LSU proteome
